Organism: Rattus norvegicus (translated from human by orthology)

Regulation collected from pathway and interaction resources:
Nckap1 activates [this gene product] [HINT, SIGNOR; PMID 33961781, 35271311, 20332100]
A6IBT1 activates [this gene product] [SIGNOR; PMID 20332100]
A6KD28 activates [this gene product] [SIGNOR; PMID 20332100]
Signalling regulators without a cited paper, each acts on [this gene product]: Chek1 [HPRD, PhosphoSite, iPTMnet, phosphoELM]

Target: Nhs
Identifier: A0A0G2JXJ0